Organism: Aquimonas voraii. Proteins placed by automatic annotation (unreviewed entries).

Sub-pathway: 7,8-dihydroneopterin triphosphate from GTP
Step 1 of 1: GTP cyclohydrolase I (EC 3.5.4.16). Genes: folE2 (SAMN04488509_10157, A0A1G6RRW9)
  GTP + H2O = 7,8-dihydroneopterin 3'-triphosphate + formate + H(+) [RHEA:17473]

Pathway: 7,8-dihydroneopterin triphosphate biosynthesis (cofactor biosynthesis) in Aquimonas voraii.
